A KEGG organism pathway
Organism: Anarhichas minor (spotted wolffish) (Eukaryotes > Animals > Fishes > other Teleostei)
Projected from a reference pathway through KEGG orthologs, so not all of it need apply to this organism.
Only part of this genome's gene assignments is listed here.

Genes
psma1 (142947764): 20S proteasome subunit alpha 6 [K02725; EC 3.4.25.1]
psma2a (142938156): 20S proteasome subunit alpha 2 [K02726; EC 3.4.25.1]
142967742: 20S proteasome subunit alpha 7 [K02727; EC 3.4.25.1]
142934237: 20S proteasome subunit alpha 3 [K02728; EC 3.4.25.1]
psma4 (142947749): 20S proteasome subunit alpha 3 [K02728; EC 3.4.25.1]
psma5 (142954761): 20S proteasome subunit alpha 5 [K02729; EC 3.4.25.1]
psma8 (142956264): 20S proteasome subunit alpha 4 [K02731; EC 3.4.25.1]
psmb1 (142969892): 20S proteasome subunit beta 6 [K02732; EC 3.4.25.1]
psmb2 (142965077): 20S proteasome subunit beta 4 [K02734; EC 3.4.25.1]
psmb5 (142956299): 20S proteasome subunit beta 5 [K02737; EC 3.4.25.1]
psmb6 (142943484): 20S proteasome subunit beta 1 [K02738; EC 3.4.25.1]
psmb12 (142965387): 20S proteasome subunit beta 1 [K02738; EC 3.4.25.1]
psmb10 (142935341): proteasome subunit beta type-10 [K02739; EC 3.4.25.1]
psmb8a (142965385): 20S proteasome subunit beta 8 [K02740; EC 3.4.25.1]
psmd2 (142958979): 26S proteasome regulatory subunit N1 [K03028]
psmd14 (142933703): 26S proteasome regulatory subunit N11 [K03030]
psmd8 (142958990): 26S proteasome regulatory subunit N12 [K03031]
psmd3 (142941112): 26S proteasome regulatory subunit N3 [K03033]
psmd12 (142948355): 26S proteasome regulatory subunit N5 [K03035]
142939911: 26S proteasome regulatory subunit N6 [K03036]
psmd11b (142952116): 26S proteasome regulatory subunit N6 [K03036]
psmd6 (142954961): 26S proteasome regulatory subunit N7 [K03037]
psmc6 (142942466): 26S proteasome regulatory subunit T4 [K03064]
psmc3 (142969891): 26S proteasome regulatory subunit T5 [K03065]
adrm1 (142955562): 26S proteasome regulatory subunit N13 [K06691]
142957192: 26S proteasome regulatory subunit N13 [K06691]
psme3 (142952092): proteasome activator subunit 3 (PA28 gamma) [K06698]
psme4a (142933265): proteasome activator subunit 4 [K06699]
142951417: proteasome activator subunit 4 [K06699]
pomp (142971862): proteasome maturation protein [K11599]

The pathway described above: Proteasome - Anarhichas minor (spotted wolffish)
KEGG pathway amir03050
Class: Genetic Information Processing > Folding, sorting and degradation
